# Tnfsf10
Organism: Mus musculus (translated from human by orthology)
Modification: phosphorylation
Evidence: text mining, prediction, high-throughput screens or automatic expansion of pathway diagrams; not curated as such by hand; the effect may be indirect
Protein name: Tumor necrosis factor ligand superfamily member 10

Proteins and sites reported downstream:
Gsk3b: Tyr216 [REACH; PMID 14617795]
H2ax: Ser140 [REACH, Sparser; PMID 25277183]
Mapk1: Thr183 [NCI-PID; PMID 11278665, 12668516]; Tyr185 [NCI-PID; PMID 11278665, 12668516]
Mapk3: Thr203 [BEL-Large-Corpus, NCI-PID; PMID 11278665, 12668516, 14715858]; Tyr205 [NCI-PID; PMID 11278665, 12668516]
Nos3: Ser1176 [REACH; PMID 28594389]
Src: Tyr529 [Sparser; PMID 27821809]; Tyr535 [Sparser; PMID 27821809]